L-valine biosynthesis in Mesorhizobium kowhaii

Class: Amino-acid biosynthesis. Proteins placed by automatic annotation (unreviewed entries).

Sub-pathway: L-valine from pyruvate
Step 1 of 4: acetolactate synthase (EC 2.2.1.6). Genes: B5V02_29810 (A0A2W7BXA4), B5V02_29805 (A0A2W7CFG2)
  2 pyruvate + H(+) = (2S)-2-acetolactate + CO2 [RHEA:25249]
Step 2 of 4: ketol-acid reductoisomerase (NADP(+)) (EC 1.1.1.86); ketol-acid reductoisomerase [NAD(P)(+)] (EC 1.1.1.383). Genes: ilvC (B5V02_29700, A0A2W7BX80)
  (2R)-2,3-dihydroxy-3-methylbutanoate + NADP(+) = (2S)-2-acetolactate + NADPH + H(+) [RHEA:22068]
  (2R,3R)-2,3-dihydroxy-3-methylpentanoate + NADP(+) = (S)-2-ethyl-2-hydroxy-3-oxobutanoate + NADPH + H(+) [RHEA:13493]
Step 3 of 4: dihydroxy-acid dehydratase (EC 4.2.1.9). Genes: ilvD (B5V02_14175, A0A2W7C6K2), ilvD (B5V02_28405, A0A2W7CMK8)
  (2R,3R)-2,3-dihydroxy-3-methylpentanoate = (S)-3-methyl-2-oxopentanoate + H2O [RHEA:27694]
  (2R)-2,3-dihydroxy-3-methylbutanoate = 3-methyl-2-oxobutanoate + H2O [RHEA:24809]
Step 4 of 4: branched-chain-amino-acid transaminase (EC 2.6.1.42). Genes: ilvE (B5V02_03775, A0A2W7C7J8)
  L-leucine + 2-oxoglutarate = 4-methyl-2-oxopentanoate + L-glutamate [RHEA:18321]
  L-valine + 2-oxoglutarate = 3-methyl-2-oxobutanoate + L-glutamate [RHEA:24813]
  L-isoleucine + 2-oxoglutarate = (S)-3-methyl-2-oxopentanoate + L-glutamate [RHEA:24801]
Step 4 of 4: branched-chain-amino-acid transaminase (EC 2.6.1.42). Genes: B5V02_37940 (A0A2W7BQN8)
  L-isoleucine + 2-oxoglutarate = (S)-3-methyl-2-oxopentanoate + L-glutamate [RHEA:24801]
  L-valine + 2-oxoglutarate = 3-methyl-2-oxobutanoate + L-glutamate [RHEA:24813]
  L-leucine + 2-oxoglutarate = 4-methyl-2-oxopentanoate + L-glutamate [RHEA:18321]
